Pathway: Porphyrin metabolism - Formica exsecta (narrow-headed ant)
KEGG pathway fex00860
Organism: Formica exsecta (narrow-headed ant) (Eukaryotes > Animals > Insects > Hymenoptera)
Derived from the reference map by orthology, which does not show that the pathway is active here.
Class: Metabolism > Metabolism of cofactors and vitamins

Porphyrins are a group of chemical compounds with the backbone ring structure consisting of four linked pyrrole units. Metal complexes of porphyrins, as well as those of corrinoids with the one-carbon shorter ring structure, play important biological roles. They include iron-containing heme, magnesium-containing chlorophyll, nickel-containing coenzyme F430 and cobalt-containing cobamide (such as vitamin B12 coenzyme) as shown in this map.

Heme biosynthesis, animals and fungi, glycine => heme (module M00868, complete in this genome):
1. Glycine => 5-Aminolevulinate. Succinyl-CoA + Glycine <=> 5-Aminolevulinate + CoA + CO2 (R00830, EC 2.3.1.37). Catalysed by 5-aminolevulinate synthase: Alas (115241079).
2. 5-Aminolevulinate => Porphobilinogen. 2 5-Aminolevulinate <=> Porphobilinogen + 2 H2O (R00036, EC 4.2.1.24). Catalysed by porphobilinogen synthase: 115245201, Pbgs (115245212).
3. Porphobilinogen => Hydroxymethylbilane. 4 Porphobilinogen + H2O <=> Hydroxymethylbilane + 4 Ammonia (R00084, EC 2.5.1.61). Catalysed by hydroxymethylbilane synthase: l(3)02640 (115234850).
4. Hydroxymethylbilane => Uroporphyrinogen III. Hydroxymethylbilane <=> Uroporphyrinogen III + H2O (R03165, EC 4.2.1.75). Catalysed by uroporphyrinogen-III synthase: Uros1 (115238018).
5. Uroporphyrinogen III => Coproporphyrinogen III. Uroporphyrinogen III <=> Coproporphyrinogen III + 4 CO2 (R03197, EC 4.1.1.37). Catalysed by uroporphyrinogen decarboxylase: Urod (115240332).
6. Coproporphyrinogen III => Protoporphyrinogen IX. Coproporphyrinogen III + Oxygen <=> Protoporphyrinogen IX + 2 CO2 + 2 H2O (R03220, EC 1.3.3.3). Catalysed by coproporphyrinogen III oxidase: 115240588, Coprox (115240589).
7. Protoporphyrinogen IX => Protoporphyrin. Protoporphyrinogen IX + 3 Oxygen <=> Protoporphyrin + 3 Hydrogen peroxide (R03222, EC 1.3.3.4). Catalysed by protoporphyrinogen/coproporphyrinogen III oxidase: Ppox (115233833).
8. Protoporphyrin => Heme. Protoporphyrin + Fe2+ <=> Heme + 2 H+ (R00310, EC 4.98.1.1). Catalysed by protoporphyrin/coproporphyrin ferrochelatase: FeCH (115240554).

Heme biosynthesis, bacteria, glutamyl-tRNA => coproporphyrin III => heme (module M00926, partly present):
1. L-Glutamyl-tRNA(Glu) => (S)-4-Amino-5-oxopentanoate. Reaction R04109. No gene is listed for this step.
2. (S)-4-Amino-5-oxopentanoate => 5-Aminolevulinate. Reaction R02272. No gene is listed for this step.
3. 5-Aminolevulinate => Porphobilinogen. Reaction R00036 (115245201, Pbgs), as in step 2 of module M00868.
4. Porphobilinogen => Hydroxymethylbilane. Reaction R00084 (l(3)02640), as in step 3 of module M00868.
5. Hydroxymethylbilane => Uroporphyrinogen III. Reaction R03165 (Uros1), as in step 4 of module M00868.
6. Uroporphyrinogen III => Coproporphyrinogen III. Reaction R03197 (Urod), as in step 5 of module M00868.
7. Coproporphyrinogen III => Coproporphyrin III. Coproporphyrinogen III + 3 Oxygen <=> Coproporphyrin III + 3 Hydrogen peroxide (R04178, EC 1.3.3.15). Catalysed by protoporphyrinogen/coproporphyrinogen III oxidase: Ppox.
8. Coproporphyrin III => Fe-coproporphyrin III. Fe-coproporphyrin III + 2 H+ <=> Coproporphyrin III + Fe2+ (R11329, EC 4.99.1.9). Catalysed by protoporphyrin/coproporphyrin ferrochelatase: FeCH.
9. Fe-coproporphyrin III => Heme. Reaction R11522. No gene is listed for this step.

Further reactions:
L-Glutamate => L-Glutamyl-tRNA(Glu). tRNA(Glu) + L-Glutamate + ATP <=> L-Glutamyl-tRNA(Glu) + Diphosphate + AMP (R05578, EC 6.1.1.17). Catalysed by glutamyl-tRNA synthetase: GluRS-m (115243855); bifunctional glutamyl/prolyl-tRNA synthetase: GluProRS (115233497).
Cob(II)yrinate a,c diamide => Adenosyl cobyrinate a,c diamide. 2 ATP + 2 Cob(II)yrinate a,c diamide + [Reduced NADPH---hemoprotein reductase] <=> 2 Triphosphate + 2 Adenosyl cobyrinate a,c diamide + [Oxidized NADPH---hemoprotein reductase] (R12184, EC 2.5.1.17). Catalysed by cob(I)alamin adenosyltransferase: 115242708.
Cob(I)yrinate a,c diamide => Adenosyl cobyrinate a,c diamide. Cob(I)yrinate a,c diamide + ATP <=> Adenosyl cobyrinate a,c diamide + Triphosphate (R05220, EC 2.5.1.17). Catalysed by cob(I)alamin adenosyltransferase: 115242708.
Uroporphyrinogen I => Coproporphyrinogen I. Uroporphyrinogen I <=> Coproporphyrinogen I + 4 CO2 (R04972, EC 4.1.1.37). Catalysed by uroporphyrinogen decarboxylase: Urod.
Heme <=> Biliverdin + Fe2+. Heme + 3 [Reduced NADPH---hemoprotein reductase] + 3 Oxygen <=> Biliverdin + CO + Fe2+ + 3 [Oxidized NADPH---hemoprotein reductase] + 3 H2O (R00311, EC 1.14.14.18). Catalysed by heme oxygenase 2: Ho (115237904), 115237905.
Fe2+ => Fe3+. Oxygen + 4 Fe2+ + 4 H+ <=> 4 Fe3+ + 2 H2O (R00078, EC 1.16.3.1). Catalysed by ferritin heavy chain: 115234845, Fer1HCH (115235987), Fer3HCH (115245919); frataxin: fh (115244895).
Biliverdin => Bilirubin. Bilirubin + NAD+ <=> Biliverdin + NADH + H+ (R02391, EC 1.3.1.24). Catalysed by biliverdin reductase / flavin reductase: 115234327.
Bilirubin => Bilirubin beta-diglucuronide. 2 UDP-glucuronate + Bilirubin <=> 2 UDP + Bilirubin beta-diglucuronide (R02389, EC 2.4.1.17). Catalysed by glucuronosyltransferase: 115233779, 115234905, 115236001, 115238881, 115239070, 115239161, 115241062, 115241943.
Bilirubin beta-diglucuronide => D-Urobilinogen. Bilirubin beta-diglucuronide + 2 H2O + 3 Reduced acceptor <=> D-Urobilinogen + 2 D-Glucuronate + 3 Acceptor (R04979, EC 3.2.1.31). Catalysed by beta-glucuronidase: 115238614.
Biliverdin => Bilirubin. Bilirubin + NADP+ <=> Biliverdin + NADPH + H+ (R02393, EC 1.3.1.24). Catalysed by biliverdin reductase / flavin reductase: 115234327.
Heme => Cytochrome c. Cytochrome c <=> Apocytochrome c + Heme (R02480, EC 4.4.1.17). Catalysed by cytochrome c heme-lyase: Cchl (115238704).
Heme => Heme O. Heme + H2O + trans,trans-Farnesyl diphosphate <=> Heme O + Diphosphate (R07411, EC 2.5.1.141). Catalysed by heme o synthase: Cox10 (115241259).
Heme O => Heme A. Heme O + H2O + 2 Acceptor <=> Heme A + 2 Reduced acceptor (R07412, EC 1.17.99.9). Catalysed by heme a synthase: 115238374.
Cob(I)alamin => Cobamide coenzyme. ATP + Cob(I)alamin <=> Triphosphate + Cobamide coenzyme (R01492, EC 2.5.1.17). Catalysed by cob(I)alamin adenosyltransferase: 115242708.
Cobinamide => Adenosyl cobinamide. ATP + Cobinamide <=> Triphosphate + Adenosyl cobinamide (R07268, EC 2.5.1.17). Catalysed by cob(I)alamin adenosyltransferase: 115242708.

Modules complete in this genome:
Heme biosynthesis, animals and fungi, glycine => heme (M00868)
